Cadherin signaling - Cannabis sativa (hemp)
KEGG pathway csav04519
Organism: Cannabis sativa (hemp) (Eukaryotes > Plants > Eudicots > Hemp family)
Projected from a reference pathway through KEGG orthologs, so not all of it need apply to this organism.
Only part of this genome's gene assignments is listed here.

[Interactions and regulation (reference wiring, genes placed by orthology)]
- The complex of 133037340 [C3ORF10] + 115698155 [NCKAP1] + 115719118 [CYFIP] activates 133033386 [ARPC5] group (133033386 [ARPC5], 115722463 [ARPC4], 115725691 [ARPC3], 115694845 [ARPC1A_B], 115713970 [ACTR3], 115701310 [ACTR2], 115697983 [ARPC2]).
- 115704245 [MAP2K1]/115704458 [MAP2K1] activates 115719249 [ERK] by phosphorylation.
- The complex of 133037340 [C3ORF10] + 115698155 [NCKAP1] + 115719118 [CYFIP] activates 133033386 [ARPC5] group.

[Genes]
- 115719113: shaggy-related protein kinase kappa [K03083; EC 2.7.11.26]
- 115704245: mitogen-activated protein kinase kinase 6 [K04368; EC 2.7.12.2]
- 115704458: mitogen-activated protein kinase kinase 6-like [K04368; EC 2.7.12.2]
- 115719249: mitogen-activated protein kinase homolog NTF6 [K04371; EC 2.7.11.24]
- 115696963: rac-like GTP-binding protein RAC13 [K04392]
- 115697760: rac-like GTP-binding protein RAC2 [K04392]
- 115701346: rac-like GTP-binding protein RAC2 [K04392]
- 115702152: rac-like GTP-binding protein ARAC7 [K04392]
- 115702674: rac-like GTP-binding protein ARAC1 [K04392]
- 115704802: rac-like GTP-binding protein 5 [K04392]
- 115708795: rac-like GTP-binding protein ARAC8 isoform X2 [K04392]
- 115710531: rac-like GTP-binding protein 5 isoform X1 [K04392]
- 115723072: rac-like GTP-binding protein ARAC1 [K04392]
- 115725289: rac-like GTP-binding protein RHO1 [K04392]
- 115725417: rac-like GTP-binding protein RHO1 [K04392]
- 115725419: rac-like GTP-binding protein RHO1 [K04392]
- 133032489: rac-like GTP-binding protein 5 [K04392]
- 115713076: histone acetyltransferase HAC1 isoform X1 [K04498; EC 2.3.1.48]
- 115709684: presenilin-like protein At2g29900 [K04505; EC 3.4.23.-]
- 115723281: presenilin-like protein At1g08700 [K04505; EC 3.4.23.-]
- 115719118: protein PIR [K05749]
- 115698155: NCK-associated protein 1 [K05750]
- 133037340: chromosome 3 open reading frame 10 [K05752]
- 133033386: actin-related protein 2/3 complex subunit 5A-like [K05754]
- 115722463: actin-related protein 2/3 complex subunit 4 [K05755]
- 115725691: actin-related protein 2/3 complex subunit 3 [K05756]
- 115694845: actin-related protein 2/3 complex subunit 1A [K05757]
- 115697983: actin-related protein 2/3 complex subunit 2A isoform X1 [K05758]
- 115714842: presenilin enhancer 2 [K06170]
- 115710440: nicastrin [K06171]
- 115722203: gamma-secretase subunit APH-1 [K06172]
- 115706248: serine/threonine-protein phosphatase PP1 isozyme 4 [K06269; EC 3.1.3.16]
- 115716031: serine/threonine-protein phosphatase PP1 [K06269; EC 3.1.3.16]
- 115718952: serine/threonine-protein phosphatase PP1 isozyme 2 [K06269; EC 3.1.3.16]
- 115718998: serine/threonine-protein phosphatase PP1 isozyme 2 isoform X1 [K06269; EC 3.1.3.16]
- 115721221: serine/threonine-protein phosphatase PP1 isozyme 9 [K06269; EC 3.1.3.16]
- 115724054: serine/threonine-protein phosphatase PP1 isozyme 3 isoform X2 [K06269; EC 3.1.3.16]
- 115704873: MOB kinase activator-like 1A [K06685]
- 115704959: LOW QUALITY PROTEIN: MOB kinase activator-like 1A [K06685]
- 115701310: actin-related protein 2 [K17260]
- 115713970: actin-related protein 3 [K18584]
